# Thiamine metabolism - Rufibacter radiotolerans
KEGG pathway ruf00730
Organism: Rufibacter radiotolerans (Prokaryotes > Bacteria > Bacteroidota > Rufibacter)
Derived from the reference map by orthology, which does not show that the pathway is active here.
Only part of this genome's gene assignments is listed here.
Class: Metabolism > Metabolism of cofactors and vitamins

## Reactions
- Thiamin monophosphate => Thiamin diphosphate. ATP + Thiamin monophosphate <=> ADP + Thiamin diphosphate (R00617, EC 2.7.4.16). Catalysed by thiamine-monophosphate kinase: TH63_03560.
- Glycine => Iminoglycine. Glycine + Oxygen <=> Iminoglycine + Hydrogen peroxide (R07463, EC 1.4.3.19). Catalysed by glycine oxidase: TH63_00040.
- Thiamin monophosphate => Thiamine. Thiamin monophosphate + H2O <=> Thiamine + Orthophosphate (R02135, EC 3.1.3.100). Catalysed by ribosome biogenesis GTPase / thiamine phosphate phosphatase: TH63_12625.
- Thiamin diphosphate => Thiamin monophosphate. Thiamin diphosphate + H2O <=> Thiamin monophosphate + Orthophosphate (R00615, EC 3.6.1.-). Catalysed by ribosome biogenesis GTPase / thiamine phosphate phosphatase: TH63_12625.
- Thiamin diphosphate => Thiamin triphosphate. Thiamin diphosphate + ADP <=> Thiamin triphosphate + AMP (R11319, EC 2.7.4.3). Catalysed by adenylate kinase: TH63_02875.
- D-Glyceraldehyde 3-phosphate + Pyruvate => 1-Deoxy-D-xylulose 5-phosphate. Pyruvate + D-Glyceraldehyde 3-phosphate <=> 1-Deoxy-D-xylulose 5-phosphate + CO2 (R05636, EC 2.2.1.7). Catalysed by 1-deoxy-D-xylulose-5-phosphate synthase: TH63_00615.
- [Enzyme]-cysteine + L-Cysteine => [Enzyme]-S-sulfanylcysteine. [Enzyme]-cysteine + L-Cysteine <=> [Enzyme]-S-sulfanylcysteine + L-Alanine (R07460, EC 2.8.1.7). Catalysed by cysteine desulfurase: TH63_03465, TH63_16350.
